purine nucleotides degradation I (plants)

Organism: Coccomyxa subellipsoidea C-169
Source: CsubellipsoideaCyc 1.0 (computationally predicted pathway/genome database)

Identifier: PWY-5044
Synonyms: purine nucleotide catabolism (aerobic)
Pathway class: Purine Nucleotide Degradation
Sub-pathways: superpathway of guanosine nucleotides degradation (plants); adenosine nucleotides degradation I
Linked pathways: urate -> urate degradation to allantoin I
Evidence: curator inference

Summary:
Supporting evidence for this pathway in Coccomyxa subellipsoidea C-169: This pathway is on the list of Ubiquitous Plant Pathways, which includes pathways that are thought to be present in all or most land plants. 

Summary from MetaCyc:

In most plants, purine nucleotides are completely degraded to CO2 and ammonia via the ureides (S)-(+)-allantoin and allantoate. This degradation proceeds via the intermediates xanthine and urate.

The initial step of AMP degradation is the conversion of AMP to IMP, which is converted to xanthine in two alternative routes, via xanthosine or hypoxanthine. The initial step of GMP degradation is the conversion of GMP to guanosine, which is also degraded to xanthine in two ways, via guanine or xanthosine.

Studies in tea leaves and cultured Catharanthus roseus cells showed that guanosine deaminase activity was much higher than that of guanine deaminase. It indicates the degradation pathway of GMP via xanthosine is likely to be the major route. Xanthine is then converted to urate by xanthine dehydrogenase [PMID 14726515]. 

The product of this pathway, urate, is converted to to (S)-(+)-allantoin as described in urate degradation to allantoin I.

The plant pathway is very similar to that found in mammals. However, mammals do not have the enzyme guanosine deaminase (EC 3.5.4.15) [PMID 14725335] (see purine nucleotides degradation II (aerobic)).

Reaction steps:
[guanosine nucleotides degradation II]
1. GMP + H2O => guanosine + phosphate (EC 3.1.3.5; RXN-7609)
   no enzyme is linked to this step in the database
2. guanosine + H2O => D-ribofuranose + guanine (EC 3.2.2.1; RXN0-366)
   no enzyme is linked to this step in the database
3. H+ + H2O + guanine => ammonium + xanthine (EC 3.5.4.3; GUANINE-DEAMINASE-RXN)
   enzyme: guanine deaminase, encoded by 18815; evidence: computational
4. xanthine + NAD+ + H2O => urate + NADH + H+ (EC 1.17.1.4; RXN0-901)
   enzyme: xanthine:NAD+ oxidoreductase, encoded by 49128, 53984; evidence: computational
[guanosine nucleotides degradation I]
5. H+ + H2O + guanosine => ammonium + xanthosine (EC 3.5.4.15; GUANOSINE-DEAMINASE-RXN)
   no enzyme is linked to this step in the database
   follows step 1
6. xanthosine + H2O => D-ribofuranose + xanthine (EC 3.2.2.1; RXN0-363)
   no enzyme is linked to this step in the database
[adenosine nucleotides degradation I]
7. H+ + AMP + H2O => IMP + ammonium (EC 3.5.4.17, 3.5.4.6; AMP-DEAMINASE-RXN)
   enzyme: AMP deaminase, encoded by 18780; evidence: computational
8. IMP + H2O + NAD+ <=> XMP + NADH + H+ (EC 1.1.1.205; IMP-DEHYDROG-RXN)
   enzyme: IMP dehydrogenase, encoded by 52588; evidence: computational
9. XMP + H2O => xanthosine + phosphate (EC 3.1.3.5; XMPXAN-RXN)
   no enzyme is linked to this step in the database
10. IMP + H2O => inosine + phosphate (EC 3.1.3.99, 3.1.3.5; RXN-7607)
   no enzyme is linked to this step in the database
   follows step 7
11. inosine + H2O => D-ribofuranose + hypoxanthine (EC 3.2.2.2; INOSINE-NUCLEOSIDASE-RXN)
   no enzyme is linked to this step in the database
12. hypoxanthine + NAD+ + H2O => xanthine + NADH + H+ (EC 1.17.1.4; RXN-7682)
   enzyme: hypoxanthine hydroxylase, encoded by 49128; evidence: computational

Genes (9): 18815, 49128, 53984, 18780, 52588, 29586, 16740, 58585, 27243
